Glycolysis in Caldilinea aerophila DSM 14535 NBRC 104270

Genome GCF_000281175.1 (Chloroflexota); 14 of 18 orthologous groups present.

- Glk, Glucokinase (COG0837; EC 2.7.1.2): CLDAP_RS02475 (WP_014431772.1, 330 aa)
  D-glucose + ATP = D-glucose 6-phosphate + ADP + H(+)
- Pgi, Glucose-6-phosphate isomerase (COG0166; EC 5.3.1.9): CLDAP_RS18945 (WP_014435059.1, 543 aa)
  alpha-D-glucose 6-phosphate = beta-D-fructose 6-phosphate
- OxdD, Oxalate decarboxylase/archaeal phosphoglucose isomerase (COG2140; EC 5.3.1.9): CLDAP_RS15185 (WP_014434297.1, 201 aa), CLDAP_RS20260 (WP_014435325.1, 195 aa)
  alpha-D-glucose 6-phosphate = beta-D-fructose 6-phosphate
- PfkA, 6-phosphofructokinase, ATP- or PPi-dependent (COG0205; EC 2.7.1.11;EC 2.7.1.90): CLDAP_RS15955 (WP_044276618.1, 745 aa), CLDAP_RS15965 (WP_044276619.1, 386 aa), CLDAP_RS17530 (WP_044276688.1, 378 aa)
  beta-D-fructose 6-phosphate + ATP = beta-D-fructose 1,6-bisphosphate + ADP + H(+); beta-D-fructose 6-phosphate + diphosphate = beta-D-fructose 1,6-bisphosphate + phosphate + H(+)
- RbsK, 6-phosphofructokinase, ribokinase family (COG0524; EC 2.7.1.11): CLDAP_RS00865 (WP_014431451.1, 306 aa), CLDAP_RS02160 (WP_014431710.1, 305 aa), CLDAP_RS06915 (WP_044276291.1, 401 aa), CLDAP_RS09010 (WP_014433050.1, 334 aa), CLDAP_RS10885 (WP_014433428.1, 306 aa), CLDAP_RS11000 (WP_014433454.1, 318 aa), CLDAP_RS11630 (WP_197537542.1, 310 aa), CLDAP_RS13215 (WP_044276503.1, 347 aa), CLDAP_RS13585 (WP_014433969.1, 320 aa), CLDAP_RS16990 (WP_014434667.1, 321 aa)
  beta-D-fructose 6-phosphate + ATP = beta-D-fructose 1,6-bisphosphate + ADP + H(+)
- Fba, Fructose bisphosphate aldolase, class II (COG0191; EC 4.1.2.13): CLDAP_RS15970 (WP_044276621.1, 470 aa)
  beta-D-fructose 1,6-bisphosphate = D-glyceraldehyde 3-phosphate + dihydroxyacetone phosphate
- FbaB, Fructose bisphosphate aldolase, class IA (COG1830; EC 4.1.2.13): CLDAP_RS06890 (WP_014432642.1, 259 aa), CLDAP_RS17470 (WP_083857695.1, 247 aa)
  beta-D-fructose 1,6-bisphosphate = D-glyceraldehyde 3-phosphate + dihydroxyacetone phosphate
- TpiA, Triosephosphate isomerase (COG0149; EC 5.3.1.1): CLDAP_RS01875 (WP_044276108.1, 254 aa)
  D-glyceraldehyde 3-phosphate = dihydroxyacetone phosphate
- GapA, Glyceraldehyde-3-phosphate dehydrogenase (COG0057; EC 1.2.1.12): CLDAP_RS01860 (WP_014431649.1, 336 aa)
  D-glyceraldehyde 3-phosphate + phosphate + NAD(+) = (2R)-3-phospho-glyceroyl phosphate + NADH + H(+)
- Pgk, 3-phosphoglycerate kinase (COG0126; EC 2.7.2.3): CLDAP_RS01865 (WP_014431650.1, 393 aa)
  (2R)-3-phosphoglycerate + ATP = (2R)-3-phospho-glyceroyl phosphate + ADP
- GpmA, Phosphoglycerate mutase, BPG-dependent (COG0588; EC 5.4.2.11): CLDAP_RS00025 (WP_014431287.1, 248 aa)
  (2R)-2-phosphoglycerate = (2R)-3-phosphoglycerate
- ApgM, Phosphoglycerate mutase, BPG-independent, archaeal type (COG3635; EC 5.4.2.12): CLDAP_RS17105 (WP_014434691.1, 314 aa)
  (2R)-2-phosphoglycerate = (2R)-3-phosphoglycerate
- Eno, Enolase (COG0148; EC 4.2.1.11): CLDAP_RS00740 (WP_014431427.1, 430 aa)
  (2R)-2-phosphoglycerate = phosphoenolpyruvate + H2O
- PykF, Pyruvate kinase (COG0469; EC 2.7.1.40): CLDAP_RS01470 (WP_014431571.1, 586 aa), CLDAP_RS17015 (WP_014434672.1, 381 aa)
  pyruvate + ATP = phosphoenolpyruvate + ADP + H(+)
Not found in this genome: Hxk (COG5026), Pfk2 (COG4809), Fba1 (COG3588), GpmI (COG0696)
